A KEGG organism pathway
Organism: Variovorax sp. PMC12 (Prokaryotes > Bacteria > Betaproteobacteria > Variovorax)
Genes are placed on KEGG's reference pathway by orthology. The organism may not use every step.

Reaction sequence 1
Step 1: D-Ribulose 5-phosphate <=> D-Arabinose 5-phosphate. D-Arabinose 5-phosphate <=> D-Ribulose 5-phosphate (R01530, EC 5.3.1.13). Catalysed by arabinose-5-phosphate isomerase: C4F17_19110.
Step 2: D-Arabinose 5-phosphate => 3-Deoxy-D-manno-octulosonate 8-phosphate. 3-Deoxy-D-manno-octulosonate 8-phosphate + Orthophosphate <=> Phosphoenolpyruvate + D-Arabinose 5-phosphate + H2O (R03254, EC 2.5.1.55). Catalysed by 2-dehydro-3-deoxyphosphooctonate aldolase (KDO 8-P synthase): C4F17_02115.
Step 3: 3-Deoxy-D-manno-octulosonate 8-phosphate => 3-Deoxy-D-manno-octulosonate. 3-Deoxy-D-manno-octulosonate 8-phosphate + H2O <=> 3-Deoxy-D-manno-octulosonate + Orthophosphate (R03350, EC 3.1.3.45). Catalysed by 3-deoxy-D-manno-octulosonate 8-phosphate phosphatase (KDO 8-P phosphatase): C4F17_19115.
Step 4: 3-Deoxy-D-manno-octulosonate => CMP-3-deoxy-D-manno-octulosonate. CTP + 3-Deoxy-D-manno-octulosonate <=> Diphosphate + CMP-3-deoxy-D-manno-octulosonate (R03351, EC 2.7.7.38). Catalysed by 3-deoxy-manno-octulosonate cytidylyltransferase (CMP-KDO synthetase): C4F17_06420.

Reaction sequence 2
Step 1: D-Glucose 1-phosphate => dTDP-glucose. dTTP + D-Glucose 1-phosphate <=> Diphosphate + dTDP-glucose (R02328, EC 2.7.7.24). Catalysed by glucose-1-phosphate thymidylyltransferase: rfbA (C4F17_15450).
Step 2: dTDP-glucose => dTDP-4-oxo-6-deoxy-D-glucose. dTDP-glucose <=> dTDP-4-oxo-6-deoxy-D-glucose + H2O (R06513, EC 4.2.1.46). Catalysed by dTDP-glucose 4,6-dehydratase: rfbB (C4F17_15460).
Step 3: dTDP-4-oxo-6-deoxy-D-glucose <=> dTDP-4-dehydro-beta-L-rhamnose (R06514, EC 5.1.3.13). Catalysed by dTDP-4-dehydrorhamnose 3,5-epimerase: rfbC (C4F17_15380).
Step 4: dTDP-4-dehydro-beta-L-rhamnose => dTDP-L-rhamnose. dTDP-L-rhamnose + NADP+ <=> dTDP-4-dehydro-beta-L-rhamnose + NADPH + H+ (R02777, EC 1.1.1.133). Catalysed by dTDP-4-dehydrorhamnose reductase: C4F17_15455.

Reaction sequence 3
Step 1: GDP-mannose => GDP-4-dehydro-6-deoxy-D-mannose. GDP-mannose <=> GDP-4-dehydro-6-deoxy-D-mannose + H2O (R00888, EC 4.2.1.47). Catalysed by GDPmannose 4,6-dehydratase: gmd (C4F17_05145).
Step 2: GDP-4-dehydro-6-deoxy-D-mannose => GDP-6-deoxy-D-mannose. GDP-6-deoxy-D-mannose + NAD+ <=> GDP-4-dehydro-6-deoxy-D-mannose + NADH + H+ (R03397, EC 1.1.1.281). Catalysed by GDP-4-dehydro-6-deoxy-D-mannose reductase: C4F17_15435. Alternatively: GDP-6-deoxy-D-mannose + NADP+ <=> GDP-4-dehydro-6-deoxy-D-mannose + NADPH + H+ (R03399, EC 1.1.1.281). Catalysed by GDP-4-dehydro-6-deoxy-D-mannose reductase: C4F17_15435.

Reaction sequence 4 (genes listed for only part of it)
Step 1: D-Glucose 1-phosphate <=> CDP-glucose. CTP + D-Glucose 1-phosphate <=> Diphosphate + CDP-glucose (R00956, EC 2.7.7.33). Catalysed by glucose-1-phosphate cytidylyltransferase: rfbF (C4F17_15420).
Step 2: CDP-glucose => CDP-4-dehydro-6-deoxy-D-glucose. CDP-glucose <=> CDP-4-dehydro-6-deoxy-D-glucose + H2O (R02426, EC 4.2.1.45). Catalysed by CDP-glucose 4,6-dehydratase: rfbG (C4F17_15415).
Step 3: CDP-4-dehydro-6-deoxy-D-glucose => CDP-4-dehydro-3,6-dideoxy-D-glucose. CDP-4-dehydro-3,6-dideoxy-D-glucose + NAD+ + H2O <=> CDP-4-dehydro-6-deoxy-D-glucose + NADH + H+ (R03391, EC 1.17.1.1). Catalysed by CDP-4-dehydro-6-deoxyglucose reductase, E3: C4F17_12505, C4F17_29610; CDP-4-dehydro-6-deoxyglucose reductase, E1: C4F17_15410. Alternatively: CDP-4-dehydro-3,6-dideoxy-D-glucose + NADP+ + H2O <=> CDP-4-dehydro-6-deoxy-D-glucose + NADPH + H+ (R03392, EC 1.17.1.1). Catalysed by CDP-4-dehydro-6-deoxyglucose reductase, E3: C4F17_12505, C4F17_29610; CDP-4-dehydro-6-deoxyglucose reductase, E1: C4F17_15410.
Step 4: CDP-4-dehydro-3,6-dideoxy-D-glucose => CDP-3,6-dideoxy-D-glucose. Reaction R04265. No gene is listed for this step.
Step 5: CDP-3,6-dideoxy-D-glucose <=> CDP-3,6-dideoxy-D-mannose. Reaction R04266. No gene is listed for this step.

Reaction sequence 5 (genes listed for only part of it)
Step 1: Sedoheptulose 7-phosphate <=> D-glycero-alpha-D-manno-Heptose 7-phosphate (R09769, EC 5.3.1.28). Catalysed by D-sedoheptulose 7-phosphate isomerase: C4F17_21865.
Step 2: D-glycero-alpha-D-manno-Heptose 7-phosphate => D-glycero-alpha-D-manno-Heptose 1,7-bisphosphate. Reaction R09770. No gene is listed for this step.
Step 3: D-glycero-alpha-D-manno-Heptose 1,7-bisphosphate => D-glycero-alpha-D-manno-Heptose 1-phosphate. D-glycero-alpha-D-manno-Heptose 1,7-bisphosphate + H2O <=> D-glycero-alpha-D-manno-Heptose 1-phosphate + Orthophosphate (R09771, EC 3.1.3.83). Catalysed by D-glycero-D-manno-heptose 1,7-bisphosphate phosphatase: C4F17_22350.
Step 4: D-glycero-alpha-D-manno-Heptose 1-phosphate => GDP-D-glycero-alpha-D-manno-heptose. Reaction R09772. No gene is listed for this step.

Further reactions
  UDP-glucose => UDP-glucuronate. UDP-glucose + H2O + 2 NAD+ <=> UDP-glucuronate + 2 NADH + 2 H+ (R00286, EC 1.1.1.22). Catalysed by UDPglucose 6-dehydrogenase: C4F17_20935.
  Sedoheptulose 7-phosphate <=> D-glycero-beta-D-manno-Heptose 7-phosphate (R05645, EC 5.3.1.28). Catalysed by D-sedoheptulose 7-phosphate isomerase: C4F17_21865.
  D-glycero-beta-D-manno-Heptose 1,7-bisphosphate => D-glycero-beta-D-manno-Heptose 1-phosphate. D-glycero-beta-D-manno-Heptose 1,7-bisphosphate + H2O <=> D-glycero-beta-D-manno-Heptose 1-phosphate + Orthophosphate (R05647, EC 3.1.3.82). Catalysed by D-glycero-D-manno-heptose 1,7-bisphosphate phosphatase: C4F17_22350.
  GDP-4-dehydro-6-deoxy-D-mannose => GDP-L-fucose. GDP-L-fucose + NADP+ <=> GDP-4-dehydro-6-deoxy-D-mannose + NADPH + H+ (R05692, EC 1.1.1.271). Catalysed by GDP-L-fucose synthase: C4F17_05140.
  D-Mannose 1-phosphate <=> GDP-mannose. GTP + D-Mannose 1-phosphate <=> Diphosphate + GDP-mannose (R00885, EC 2.7.7.13). Catalysed by mannose-1-phosphate guanylyltransferase / mannose-6-phosphate isomerase: C4F17_05190.
  D-Glucose 1-phosphate <=> UDP-glucose. UTP + D-Glucose 1-phosphate <=> Diphosphate + UDP-glucose (R00289, EC 2.7.7.9). Catalysed by UTP--glucose-1-phosphate uridylyltransferase: galU (C4F17_12065).
  N-Acetyl-alpha-D-glucosamine 1-phosphate => UDP-N-acetyl-alpha-D-glucosamine. UTP + N-Acetyl-alpha-D-glucosamine 1-phosphate <=> Diphosphate + UDP-N-acetyl-alpha-D-glucosamine (R00416, EC 2.7.7.23). Catalysed by bifunctional UDP-N-acetylglucosamine pyrophosphorylase / glucosamine-1-phosphate N-acetyltransferase: glmU (C4F17_14115).

This pathway is O-Antigen nucleotide sugar biosynthesis - Variovorax sp. PMC12.
KEGG pathway vam00541
Class: Metabolism > Glycan biosynthesis and metabolism

Modules complete in this genome
  CMP-KDO biosynthesis, ribulose-5P => CMP-KDO (M00063)
  dTDP-L-Rha biosynthesis, Glc-1P => dTDP-L-Rha (M00793)
  GDP-L-Fuc biosynthesis, GDP-Man => GDP-L-Fuc (M01016)
  GDP-D-Rha biosynthesis, GDP-Man => GDP-D-Rha (M01018)
